trans-lycopene biosynthesis II (oxygenic phototrophs and green sulfur bacteria)

Organism: Quercus suber
Source: CorkoakCyc enzyme list, placed on PMN pathways by enzyme name (computationally predicted pathway/genome database)

Reaction steps:
1. 2 geranylgeranyl diphosphate => prephytoene diphosphate + diphosphate (EC 2.5.1.32; 2.5.1.32-RXN)
   no enzyme is linked to this step in the database
2. prephytoene diphosphate => 15-cis-phytoene + diphosphate (EC 2.5.1.32; RXNARA-8002)
   no enzyme is linked to this step in the database
3. 15-cis-phytoene + a plastoquinone => 15,9'-di-cis-phytofluene + a plastoquinol (RXN-12243)
   enzyme: 15-cis-phytoene desaturase, encoded by LOC112018678, LOC112028155
   enzyme: 15-cis phytoene desaturase, encoded by LOC111992303, LOC111992705, LOC112031551
4. 15,9'-di-cis-phytofluene + a plastoquinone => 9,15,9'-tri-cis-ζ-carotene + a plastoquinol (RXN-12244)
   enzyme: 15-cis-phytoene desaturase, encoded by LOC112018678, LOC112028155
   enzyme: 15-cis phytoene desaturase, encoded by LOC111992303, LOC111992705, LOC112031551
5. 9,15,9'-tri-cis-ζ-carotene <=> 9,9'-di-cis-ζ-carotene (EC 5.2.1.12; RXN-11354; spontaneous)
   enzyme: zeta-carotene isomerase, encoded by LOC111994182
6. 9,9'-di-cis-ζ-carotene + an electron-transfer quinone => 7,9,9'-cis-neurosporene + an electron-transfer quinol (RXN-11356)
   enzyme: zeta-carotene desaturase, encoded by LOC112018678
7. 7,9,9'-cis-neurosporene + an electron-transfer quinone => prolycopene + an electron-transfer quinol (RXN-11357)
   no enzyme is linked to this step in the database
8. prolycopene => all-trans-lycopene (EC 5.2.1.13; RXN-8042)
   enzyme: prolycopene isomerase, encoded by LOC111991102, LOC112038495

Genes (8): LOC112018678, LOC111992303, LOC111992705, LOC112028155, LOC112031551, LOC111994182, LOC111991102, LOC112038495

Identifier: PWY-6475
Pathway class: Lycopene Biosynthesis
Part of: superpathway of carotenoid biosynthesis in plants
Linked pathways: geranylgeranyl diphosphate -> geranylgeranyl diphosphate biosynthesis
Evidence in the reference record: computational

Summary (from the reference record of this pathway):
General Background all-trans-lycopene is a bright red carotenoid pigment and phytochemical found in many photosynthetic organisms. Its name is derived from the name of the tomato plant, Solanum lycopersicum, in which it is found in large amounts. all-trans-lycopene is an important intermediate in the biosynthesis of many carotenoids, which are responsible for pigmentation, photosynthesis, and photo-protection in plants, algae, and other photosynthetic organisms. About This Pathway The first committed step of carotenoid biosynthesis is that of the formation of 15-cis-phytoene from all-trans-geranyl-geranyl diphosphate. This conversion is in fact a two-step reaction catalyzed by the enzyme phytoene synthase. Bacteria and plants differ in their conversion of 15-cis-phytoene to all-trans-lycopene. This pathway describes the pathway found in plant and cyanobacteria, while the bacterial pathway is described in trans-lycopene biosynthesis I (bacteria). The first committed step of carotenoid biosynthesis is that of the formation of 15-cis-phytoene from all-trans-geranyl-geranyl diphosphate. This conversion is in fact a two-step reaction catalyzed by the enzyme phytoene synthase. In plants 15-cis-phytoene then undergoes a series of four desaturation reactions leading to the formation of all-trans-lycopene via 9,15,9'-tri-cis-ζ-carotene, 9,9'-di-cis-ζ-carotene and prolycopene. To catalyze this transofrmation, plants and cyanobacteria require two phylogenetically related desaturases and two isomerases, encoded by PDS, Z-ISO, ZDS and CRTISO. The first desaturase, phytoene desaturase (PDS), removes two hydrogens and introduces trans double bonds at 11 and 11', along with a cis bond at the 9 and 9' double bond positions, producing 9,15,9'-tri-cis-ζ-carotene which is isomerized at the 15-cis double bond to 9,9'-di-cis-ζ-carotene by ζ-carotene isomerase (Z-ISO). The downstream steps in the pathway are still under investigation. In one proposed route for all-trans-lycopene formation, the second desaturase, ζ-carotene desaturase (ZDS), removes two hydrogens and introduces cis double bonds at the 7 and 7' positions, leading to formation of conjugated cis double bonds at 7,9 and 7', 9'. Finally, the second isomerase, carotene isomerase (CRTISO), isomerizes the cis double bonds at 7,9 and 7', 9', producing all-trans-lycopene [PMID 18948076, 20335404]. The accumulation of prolycopene in tangerine tomato mutants [PMID 15557094], as well as the biochemical activities tested for CRTISO and ZDS support the existence of this branch of the pathway [PMID 18948076, 15557094]. However, in vitro enzymatic assays reveal that carotene isomerase (CRTISO) can also act directly on 7,9,9'-cis-neurosporene indicating that an isomerization of this intermediate might precede the second desaturation. If this is the case, then the following reaction from 9'-cis-neurosporene to 7',9'-cis-lycopene would be expected to be catalyzed by a ZDS enzyme. The final proposed step in this pathway has not been experimentally verified but researchers hypothesize that CRTISO would catalyze this alternate reaction that leads to the production of all-trans-lycopene [PMID 15557094]. Additional assays revealed that plants use oxidized plastoquinones as electron acceptors in the desaturation sequence. Further research will be required to determine whether different plant species use one or more of these alternative routes for producing all-trans-lycopene in vivo.
